Regulon: Solyc12g014610.1 targets
Species: Solanum lycopersicum
Database: PlantRegMap
Method: promoter motif matches that lie in conserved elements or pass the FunTFBS conservation filter

Targets with a functional binding site (FunTFBS) (23):
Solyc02g093480.2, Solyc05g021140.1, Solyc08g077790.2, Solyc03g119250.2, Solyc11g017190.1, Solyc01g066520.2, Solyc11g039420.1, G, Solyc10g085450.1, Solyc03g005130.1, Solyc06g005080.2, NML2, MLO, Solyc05g013350.2, Solyc09g047910.2, Solyc12g005840.1, Solyc03g123780.2, Solyc10g081790.1, Solyc00g013320.1, Solyc02g080130.2, Solyc07g008890.1, Solyc02g063020.1, Solyc11g011080.1

Targets with a motif in a conserved element (72):
Solyc12g076350.1, Solyc10g074360.1, Solyc02g080510.1, Solyc07g062710.2, Solyc11g045480.1, Solyc02g080780.2, Solyc05g024230.1, MYB80, Solyc03g118540.2, Solyc01g080840.2, Solyc07g047890.2, Solyc11g063610.1, Solyc06g036420.1, Solyc01g090650.1, Solyc01g079580.2, Solyc02g091710.2, Solyc11g056420.1, WRKYIId-1, Solyc12g096470.1, Solyc03g115030.2, Solyc06g076100.2, Solyc12g038160.1, Solyc12g014530.1, Solyc03g121860.1, Solyc05g007600.1,
Solyc04g072930.1, Solyc01g068100.2, Solyc09g013140.1, Solyc11g065260.1, Solyc06g071800.2, Solyc01g073830.1, Solyc03g117150.2, Solyc02g012020.1, Solyc10g062070.1, Solyc08g082460.2, Solyc06g036410.1, Solyc07g064580.2, Solyc07g018200.1, Solyc05g052570.2, Solyc03g118940.2, Solyc01g079890.2, Solyc03g083190.1, Solyc12g036610.1, Solyc07g019510.2, Solyc06g082990.2, Solyc03g119170.2, Solyc08g079520.2, Solyc05g045770.1, Solyc01g086730.2, Solyc07g019520.1,
Solyc03g120810.2, Solyc04g050550.1, Solyc02g032800.1, Solyc11g061860.1, Solyc08g066020.1, Solyc05g007590.2, Solyc04g071710.2, Solyc02g089900.1, Solyc05g054780.1, Solyc05g018230.2, Solyc02g080600.1, Solyc06g054530.2, Solyc01g097200.1, Solyc08g080160.2, THOM1, Solyc05g053270.1, Solyc05g055860.2, Solyc11g027790.1, Solyc05g026200.1, MBF1, Solyc05g013500.2, Solyc03g083160.1
